Molybdopterin biosynthesis in Spiribacter salinus M19-40

Class: Cofactor biosynthesis. Proteins placed by automatic annotation (unreviewed entries).

Member: molybdopterin synthase (EC 2.8.1.12). Genes: SPISAL_00225 (R4VCS1)
  2 [molybdopterin-synthase sulfur-carrier protein]-C-terminal-Gly-aminoethanethioate + cyclic pyranopterin phosphate + H2O = molybdopterin + 2 [molybdopterin-synthase sulfur-carrier protein]-C-terminal Gly-Gly + 2 H(+) [RHEA:26333]
Member: molybdopterin molybdotransferase (EC 2.10.1.1); molybdenum cofactor guanylyltransferase (EC 2.7.7.77). Genes: mobA (SPISAL_00235, R4VKH2)
  adenylyl-molybdopterin + molybdate = Mo-molybdopterin + AMP + H(+) [RHEA:35047]
  Mo-molybdopterin + GTP + H(+) = Mo-molybdopterin guanine dinucleotide + diphosphate [RHEA:34243]
Member: GTP 3',8-cyclase (EC 4.1.99.22). Genes: moaA (SPISAL_00230, R4VHP8)
  GTP + AH2 + S-adenosyl-L-methionine = (8S)-3',8-cyclo-7,8-dihydroguanosine 5'-triphosphate + 5'-deoxyadenosine + L-methionine + A + H(+) [RHEA:49576]
Member: cyclic pyranopterin monophosphate synthase (EC 4.6.1.17). Genes: moaC (SPISAL_04210, R4VFA3)
  (8S)-3',8-cyclo-7,8-dihydroguanosine 5'-triphosphate = cyclic pyranopterin phosphate + diphosphate [RHEA:49580]
Other members. Genes: SPISAL_01725 (R4V352)
